# Coenzyme metabolism > molybdenum cofactor biosynthesis > modification > molybdopterin sulfurase (ABA3)

Organism: Lotus japonicus
Source: MapMan bin assignment (PLAZA 5.0)

Genes assigned to this bin (1):
- Lj3g0019331

Identifier: 7.1.4.1
Parent bin: Coenzyme metabolism > molybdenum cofactor biosynthesis > modification
